EMBL GEMs Streptoalloteichus hindustanus DSM 44523: Fructose and mannose metabolism
Organism: Streptoalloteichus hindustanus DSM 44523
3 reactions and 4 genes.
The model file names no subsystems; reactions are grouped by the subsystem or pathway that their identifiers have in BiGG, VMH, KEGG or MetaCyc, so a group may be only a fragment of its pathway.

reaction | equation | compartment | EC | gene rule | PMID
FBA2: D Fructose 1 phosphate D glyceraldehyde 3 phosphate lyase | D-Fructose 1-phosphate <=> Dihydroxyacetone phosphate + D-Glyceraldehyde | cytosol | 4.1.2.13 | WP_073479587.1 | -
MAN1PT: Mannose 1 phosphate guanylyltransferase | GTP + H+ + D-Mannose 1-phosphate => GDP-D-mannose + Diphosphate | cytosol | 2.7.7.13 | WP_073487761.1 or WP_073488815.1 | -
SBTD_D2: D sorbitol dehydrogenase  D fructose producing | NAD+ + D-Sorbitol => D-Fructose + H+ + NADH | cytosol | 1.1.1.15 | WP_073487308.1 | -

Genes: WP_073479587.1, WP_073487761.1, WP_073488815.1, WP_073487308.1